Hydrolases: acting on ether bonds (EC 3.3) in the metabolic network bigg_iML1515 of Escherichia coli (strain K12)

- Isochorismatase (ICHORT): isochorismate + H2O => (2S,3S)-2,3-dihydroxy-2,3-dihydrobenzoate + pyruvate [cytoplasm]. Genes: entB. EC 3.3.2.1
